Organism: Gallus gallus

Inferred computationally, by protein orthology, from the curated human pathway; names of forms and residue numbers follow that pathway's proteins.

Steps:

Step 1: UBF-1 Binds rDNA Promoter
rDNA Promoter + UBTF → UBF-1:rDNA Promoter
Takes place in: nucleoplasm
Inhibitors (-): Nucleosome | Chromatin (H3K9me2, 5mC):MBD2
Where:
  UBF-1:rDNA Promoter = complex of rDNA Promoter, UBTF
  Nucleosome = complex of 2 Histone H3, 2 Histone H2B, 2 H4-I, 2 Histone H2A
  Histone H3 = any of H3-VII (H3-I)(1-136), H3-X (H3-IX)
  Histone H2B = any of H2B-VI (H2B-I), Homologues of HIST3H2BB, H2BK1
  Homologues of HIST3H2BB = any of HIST1H2B5L, H2B-VI (H2B-I), H2B-V, H2B-VII, H2B-VIII
  Histone H2A = any of HIST1H2AC homologue H2AC32, A0A8V0YLZ9(2-130), A0A8V0YLZ9(2-129), H2A-IX, H2AX
  Chromatin (H3K9me2, 5mC):MBD2 = complex of MBD2(1-411), Chromatin with H3K9me2, 5mC
  Chromatin with H3K9me2, 5mC = complex of Nucleosome with H3K9me2, methylated DNA
  Nucleosome with H3K9me2 = complex of 2 Histone H2B, 2 H4-I, 2 Histone H3 dimethylated at lysine-9, 2 Histone H2A
  Histone H3 dimethylated at lysine-9 = any of Me2K10-HIST2H3A (H3-I), Me2K-10-H3F3A (H3-IX)
  Me2K10-HIST2H3A (H3-I): with N6,N6-dimethyl-L-lysine at 10
  Me2K-10-H3F3A (H3-IX): with N6,N6-dimethyl-L-lysine at 10
Evidence (PubMed): 2330041

Participating genes (15): A0A8V0YLZ9, H2A-IX, H2AC32, H2AX, H2B-I, H2B-V, H2B-VII, H2B-VIII, H2BK1, H3-I, H3-IX, H4-I, HIST1H2B5L, MBD2, UBTF

Pathway: RNA Polymerase I Promoter Opening
Reactome R-GGA-73728; GO: transcription initiation at RNA polymerase I promoter (GO:0006361)

Parent pathway: RNA Polymerase I Promoter Clearance